Pyridoxal phosphate biosynthesis in Pontibacter korlensis X14-1T

Genome GCF_000973725.1 (Bacteroidota); 5 of 8 orthologous groups present.

- PdxB, 4-phosphoerythronate dehydrogenase (COG1052; EC 1.1.1.290): PKOR_RS20200 (WP_046313095.1, 330 aa)
  4-phospho-D-erythronate + NAD(+) = (R)-3-hydroxy-2-oxo-4-phosphooxybutanoate + NADH + H(+)
- dxs, Deoxyxylulose-5-phosphate synthase (COG1154; EC 2.2.1.7): PKOR_RS07930 (WP_046310083.1, 638 aa)
  D-glyceraldehyde 3-phosphate + pyruvate + H(+) = 1-deoxy-D-xylulose 5-phosphate + CO2
- pdxA, 4-hydroxy-L-threonine phosphate dehydrogenase PdxA (COG1995; EC 1.1.1.262): PKOR_RS14730 (WP_046311718.1, 340 aa)
  4-(phosphooxy)-L-threonine + NAD(+) = 3-amino-2-oxopropyl phosphate + CO2 + NADH
- pdxJ, Pyridoxine 5'-phosphate synthase PdxJ (COG0854; EC 2.6.99.2): PKOR_RS04570 (WP_046309406.1, 237 aa)
  3-amino-2-oxopropyl phosphate + 1-deoxy-D-xylulose 5-phosphate = pyridoxine 5'-phosphate + phosphate + 2 H2O + H(+)
- pdxH, Pyridoxine/pyridoxamine 5'-phosphate oxidase (COG0259; EC 1.4.3.5): PKOR_RS18200 (WP_046312537.1, 216 aa)
  (1) pyridoxamine 5'-phosphate + O2 + H2O = pyridoxal 5'-phosphate + H2O2 + NH4(+). (2) pyridoxine 5'-phosphate + O2 = pyridoxal 5'-phosphate + H2O2
Not found in this genome: pdxK (COG2240), SNZ1 (COG0214), SNZ2 (COG0311)
